Organism: Schrenkiella parvula
Source: MapMan bin assignment (PLAZA 5.0)

Genes assigned to this bin (1):
- Sp1g40080

MapMan bin: Amino acid metabolism > degradation > cysteine > sulfur dioxygenase
Identifier: 4.2.6.2
Parent bin: Amino acid metabolism > degradation > cysteine
